One subsystem of EMBL GEMs Sharpea azabuensis DSM 18934, a genome-scale metabolic model of Sharpea azabuensis DSM 18934: 4 reactions and 3 genes.
The model file names no subsystems; reactions are grouped by the subsystem or pathway that their identifiers have in BiGG, VMH, KEGG or MetaCyc, so a group may be only a fragment of its pathway.

reaction | equation | compartment | EC | gene rule | PMID
6-phospho-beta-galactosidase | H2O + Lactose-6-phosphate → D-Glucose + D-Galactose 6-phosphate | cytosol | - | lacG | -
Galactose-6-phosphate isomerase | D-Galactose 6-phosphate ⇌ D-Tagatose 6-phosphate | cytosol | - | - | -
Galactose 1 phosphate uridylyltransferase | Alpha-D-Galactose 1-phosphate + H+ + UTP ⇌ Diphosphate + UDPgalactose | cytosol | 2.7.7.64 | T529_RS0108125 | -
Raffinose galactohydrolase | H2O + Raffinose → D-Galactose + Sucrose | cytosol | 3.2.1.22 | T529_RS0100960 | -

Genes: lacG, T529_RS0108125, T529_RS0100960

Subsystem: Galactose metabolism